L-serine biosynthesis in Rahnella sikkimica

Class: Amino-acid biosynthesis. Proteins placed by automatic annotation (unreviewed entries).

Sub-pathway: L-serine from 3-phospho-D-glycerate
Step 1 of 3: phosphoglycerate dehydrogenase (EC 1.1.1.95); 2-oxoglutarate reductase (EC 1.1.1.399). Genes: BV494_12605 (A0A2L1US62)
  (2R)-3-phosphoglycerate + NAD(+) = 3-phosphooxypyruvate + NADH + H(+) [RHEA:12641]
  (R)-2-hydroxyglutarate + NAD(+) = 2-oxoglutarate + NADH + H(+) [RHEA:49612]
Step 2 of 3: phosphoserine transaminase (EC 2.6.1.52). Genes: serC (BV494_02655, A0A2L1UM41)
  O-phospho-L-serine + 2-oxoglutarate = 3-phosphooxypyruvate + L-glutamate [RHEA:14329]
  4-(phosphooxy)-L-threonine + 2-oxoglutarate = (R)-3-hydroxy-2-oxo-4-phosphooxybutanoate + L-glutamate [RHEA:16573]
Step 3 of 3: phosphoserine phosphatase (EC 3.1.3.3). Genes: BV494_13860 (A0A2L1USM1)
  O-phospho-D-serine + H2O = D-serine + phosphate [RHEA:24873]
  O-phospho-L-serine + H2O = L-serine + phosphate [RHEA:21208]
